One subsystem of Haecon_GEMv07 (haecon-GEM), a genome-scale metabolic model of Haemonchus contortus: 8 reactions and 8 genes.

1. MAR03356
   (13Z)-eicosenoyl-CoA + FAD → FADH2 + trans,cis-2,13-eicosadienoyl-CoA  (peroxisome)
   Genes: V3C99_007326 or V3C99_009513 or V3C99_009514

2. MAR03357
   H2O + trans,cis-2,13-eicosadienoyl-CoA → 3(S)-hydroxy-13-cis-eicosenoyl-CoA  (peroxisome)
   Genes: V3C99_005832 and V3C99_013502 and V3C99_013974

3. MAR03358
   3(S)-hydroxy-13-cis-eicosenoyl-CoA + NAD+ → 3-oxo-13-cis-eicosenoyl-CoA + H+ + NADH  (peroxisome)
   Genes: V3C99_011642 and V3C99_013974

4. MAR03359
   3-oxo-13-cis-eicosenoyl-CoA + CoA → acetyl-CoA + cis-vaccenoyl-CoA  (peroxisome)
   Genes: V3C99_015297

5. MAR03360
   cis-vaccenoyl-CoA + FAD → FADH2 + trans,cis-octadeca-2,11-dienoyl-CoA  (peroxisome)
   Genes: V3C99_007326 or V3C99_009513 or V3C99_009514

6. MAR03361
   H2O + trans,cis-octadeca-2,11-dienoyl-CoA → (S)-3-hydroxy-11-cis-octadecenoyl-CoA  (peroxisome)
   Genes: V3C99_005832 and V3C99_013502 and V3C99_013974

7. MAR03362
   (S)-3-hydroxy-11-cis-octadecenoyl-CoA + NAD+ → 3-oxo-11-cis-octadecenoyl-CoA + H+ + NADH  (peroxisome)
   Genes: V3C99_011642 and V3C99_013974

8. MAR03363
   3-oxo-11-cis-octadecenoyl-CoA + CoA → acetyl-CoA + palmitoleoyl-CoA  (peroxisome)
   Genes: V3C99_015297

Subsystem: Beta oxidation of unsaturated fatty acids (n-7) (peroxisomal)